Folate Metabolism in Bacillus psychrosaccharolyticus ATCC 23296
Subsystem of EMBL GEMs Bacillus psychrosaccharolyticus ATCC 23296, a genome-scale metabolic model of Bacillus psychrosaccharolyticus ATCC 23296. It holds 10 reactions and 12 genes.
The model file names no subsystems; reactions are grouped by the subsystem or pathway that their identifiers have in BiGG, VMH, KEGG or MetaCyc, so a group may be only a fragment of its pathway.

1. Alkaline phosphatase  Dihydroneopterin (AKP1), EC 3.1.3.1
   2-Amino-4-hydroxy-6-(erythro-1,2,3-trihydroxypropyl)dihydropteridine triphosphate + 3 H2O → Dihydroneopterin + 2 H+ + 3 Phosphate  (cytosol)
   Genes: WP_040375277.1 or WP_051387260.1

2. Glycolaldehyde dehydrogenase (GCALDD), EC 1.2.1.21
   Glycolaldehyde + H2O + NAD+ → Glycolate + 2 H+ + NADH  (cytosol)
   Genes: WP_040373449.1 or WP_040374228.1 or WP_040375530.1 or WP_040376107.1

3. 2-amino-4-hydroxy-6-hydroxymethyldihydropteridine diphosphokinase (HPPK)
   ATP + 2 Amino 4 hydroxy 6 hydroxymethyl 7 8 dihydropteridine → AMP + H+ + 2 Amino 4 hydroxy 6 hydroxymethyl 7 8 dihydropteridine diphosphate  (cytosol)
   Genes: WP_040374966.1

4. Dihydropteroate synthase (FOLD3), EC 2.5.1.15
   4-Aminobenzoate + 2 Amino 4 hydroxy 6 hydroxymethyl 7 8 dihydropteridine diphosphate → Dihydropteroate + Diphosphate  (cytosol)
   Genes: WP_040374968.1

5. Methylenetetrahydrofolate dehydrogenase (NADP) (MTHFD), EC 1.5.1.5
   5,10-Methylenetetrahydrofolate + NADP+ ⇌ 5,10-Methenyltetrahydrofolate + NADPH  (cytosol)
   Genes: WP_040373421.1

6. Methenyltetrahydrofolate cyclohydrolase (MTHFC), EC 3.5.4.9
   H2O + 5,10-Methenyltetrahydrofolate ⇌ 10-Formyltetrahydrofolate + H+  (cytosol)
   Genes: WP_040373421.1

7. Formyltetrahydrofolate deformylase (FTHFD), EC 3.5.1.10
   10-Formyltetrahydrofolate + H2O → Formate + H+ + 5,6,7,8-Tetrahydrofolate  (cytosol)
   Genes: WP_040374624.1

8. 5 10 methylenetetrahydrofolatereductase  NADPH (MTHFR3), EC 1.5.1.20
   2 H+ + 5,10-Methylenetetrahydrofolate + NADPH → 5-Methyltetrahydrofolate + NADP+  (cytosol)
   Genes: WP_040372718.1

9. Dihydrofolate reductase (DHFOR2)
   7,8-Dihydrofolate + NADP+ ⇌ NADPH + Folate  (cytosol)
   Genes: WP_040375622.1

10. Folate reductase (FOLR2), EC 1.5.1.3
   NADPH + Folate → 7,8-Dihydrofolate + NADP+  (cytosol)

Genes: WP_040375277.1, WP_051387260.1, WP_040375622.1, WP_040374968.1, WP_040374624.1, WP_040373449.1, WP_040374228.1, WP_040375530.1, WP_040376107.1, WP_040374966.1, WP_040373421.1, WP_040372718.1